One subsystem of Path2Models BMID000000140908, a genome-scale metabolic model of Vibrio sp. EJY3: 12 reactions and 20 genes.
The model assigns no subsystems; reactions are grouped by the KEGG pathway of their KEGG reaction, so a group may be only a fragment of its pathway. Arrows are two-way because the pipeline did not curate directions.

1. R07764, EC 4.2.1.134
   H2O + (2E)-Octadecenoyl-[acp] ⇌ 3-Hydroxyoctadecanoyl-[acp]  (intracellular)
   Genes: VEJY3_12020
   KEGG R07764

2. R07763, EC 1.1.1.100
   H(+) + 3-Oxostearoyl-[acp] + NADPH ⇌ 3-Hydroxyoctadecanoyl-[acp] + NADP(+)  (intracellular)
   Genes: VEJY3_10685 or VEJY3_17321 or VEJY3_18581 or VEJY3_19291 or VEJY3_20586 or VEJY3_22846
   KEGG R07763

3. R07759, EC 1.1.1.-, 1.1.1.211, 1.1.1.330
   H(+) + 3-oxooctadecanoyl-CoA(4-) + NADPH ⇌ 3-hydroxyoctadecanoyl-CoA(4-) + NADP(+)  (intracellular)
   Genes: VEJY3_10685 or VEJY3_17321 or VEJY3_18581 or VEJY3_19291 or VEJY3_20586 or VEJY3_22846
   KEGG R07759

4. R07760, EC 4.2.1.-, 4.2.1.134, 4.2.1.17, 4.2.1.74
   H2O + trans-2-octadecenoyl-CoA(4-) ⇌ 3-hydroxyoctadecanoyl-CoA(4-)  (intracellular)
   KEGG R07760

5. R07762, EC 2.3.1.179, 2.3.1.199, 2.3.1.41
   CO(2) + 3-Oxostearoyl-[acp] + holo-[acyl-carrier protein] ⇌ carboxyacetyl-[acyl-carrier protein] + palmitoyl-[acyl-carrier protein]  (intracellular)
   Genes: VEJY3_10675 or VEJY3_11315
   KEGG R07762

6. R07951, EC 4.2.1.-
   H2O + (2E,6Z,9Z,12Z,15Z,18Z)-Tetracosahexa-2,6,9,12,15,18-enoyl-CoA ⇌ (6Z,9Z,12Z,15Z,18Z)-3-Hydroxytetracosapenta-6,9,12,15,18-enoyl-CoA  (intracellular)
   Genes: VEJY3_00140 or VEJY3_11375
   KEGG R07951

7. Palmitoyl-CoA hydrolase, EC 3.1.2.2, 3.1.2.22
   H2O + palmitoyl-CoA ⇌ H(+) + palmitate + CoA  (intracellular)
   Genes: VEJY3_10320 or VEJY3_04340 or VEJY3_19911 or VEJY3_01715 or VEJY3_03965 or VEJY3_10290 or VEJY3_18406 or MetaCyc_GJV8_4677_MONOMER
   KEGG R01274

8. Stearoyl-CoA hydrolase, EC 3.1.2.2, 3.1.2.20
   H2O + stearoyl-CoA(4-) ⇌ H(+) + CoA + stearate  (intracellular)
   Genes: VEJY3_04340 or VEJY3_19911
   KEGG R08174

9. Acyl-[acyl-carrier-protein],hydrogen-donor:oxygen oxidoreductase, EC 1.14.19.2
   Oleoyl-[acyl-carrier protein] + 2 H2O + an oxidized electron acceptor ⇌ Octadecanoyl-[acyl-carrier protein] + AH2 + dioxygen  (intracellular)
   Genes: VEJY3_19111
   KEGG R03370

10. steroyl-CoA,hydrogen-donor:oxygen oxidoreductase, EC 1.14.19.1
   2 H(+) + 2 ferrocytochrome b5 + stearoyl-CoA(4-) + dioxygen ⇌ 2 ferricytochrome b5 + 2 H2O + oleoyl-CoA(4-)  (intracellular)
   Genes: VEJY3_19111
   KEGG R02222

11. Oleoyl-CoA hydrolase, EC 3.1.2.-, 3.1.2.2, 3.1.2.20
   H2O + oleoyl-CoA(4-) ⇌ H(+) + CoA + oleate  (intracellular)
   Genes: VEJY3_04340 or VEJY3_19911
   KEGG R08176

12. R07935, EC 4.2.1.-, 4.2.1.74
   H2O + (2E,6Z,9Z,12Z,15Z,18Z,21Z)-Tetracosahepta-2,6,9,12,15,18,21-enoyl- CoA ⇌ (6Z,9Z,12Z,15Z,18Z,21Z)-3-Hydroxytetracosahexa-6,9,12,15,18,21- enoyl-CoA  (intracellular)
   Genes: VEJY3_00140 or VEJY3_11375
   KEGG R07935

Genes: VEJY3_12020, VEJY3_10675, VEJY3_11315, VEJY3_10685, VEJY3_17321, VEJY3_18581, VEJY3_19291, VEJY3_20586, VEJY3_22846, VEJY3_00140, VEJY3_11375, VEJY3_10320, VEJY3_04340, VEJY3_19911, VEJY3_01715, VEJY3_03965, VEJY3_10290, VEJY3_18406, MetaCyc_GJV8_4677_MONOMER, VEJY3_19111

Subsystem: Biosynthesis of unsaturated fatty acids